Organism: Eutrema salsugineum
Source: EsalsugineumCyc enzyme list, placed on PMN pathways by enzyme name (computationally predicted pathway/genome database)

Steps:
1. L-asparagine + H2O => L-aspartate + ammonium (EC 3.5.1.38, 3.5.1.1; location: periplasm (sensu Gram-negative Bacteria), cytosol)
   enzyme: asparaginase, encoded by THHALV10028700M.G, THHALV10021131M.G, THHALV10014145M.G, THHALV10013949M.G
   enzyme: L-asparaginase, encoded by THHALV10004474M.G

Genes (5): THHALV10028700M.G, THHALV10021131M.G, THHALV10014145M.G, THHALV10013949M.G, THHALV10004474M.G

The pathway described above is: L-asparagine degradation I

Identifier: ASPARAGINE-DEG1-PWY
Pathway class: L-asparagine Degradation
Evidence in the reference record: experimental

Summary (from the reference record of this pathway):
Asparagine is the first amino acid discovered in plants. It is the major nitrogen transport and storage compound. In plants, asparagine is further metabolized in two routes, via asparaginase (see asparagine degradation I) or asparagine aminotransferase (see asparagine degradation II). Studies in pea suggested that the predominant route differs in different tissues. The asparaginase pathway predominates in seeds, whereas the aminotransferase pathway predominates in leaves. In the asparaginase pathway, as depicted here, asparagine is deaminated to release aspartate and ammonia. The liberated ammonia is reassimilated and utilized in synthesis of all nitrogen-containing-compounds of the cell and in particular the amino acids. In plants, there is no evidence that the other product aspartate is further metabolized to phosphoenolpyruvate as depicted in the MetaCyc human pathway (asparagine degradation I).
